# Bacterial chemotaxis - Winslowiella toletana
KEGG pathway eto02030
Organism: Winslowiella toletana (Prokaryotes > Bacteria > Enterobacteria > Winslowiella)
Derived from the reference map by orthology, which does not show that the pathway is active here.
Class: Cellular Processes > Cell motility

Chemotaxis is the process by which cells sense chemical gradients in their environment and then move towards more favorable conditions. In chemotaxis, events at the receptors control autophosphorylation of the CheA histidine kinase, and the phosphohistidine is the substrate for the response regulator CheY, which catalyzes the transfer of the phosphoryl group to a conserved aspartate. The resulting CheY-P can interact with the switch mechanism in the motor. This interaction causes a change in behavior, such as in direction or speed of rotation of flagella.

[Interactions and regulation (reference wiring, genes placed by orthology)]
cheA activates cheY, RIN69_13425 [cheB] and RIN69_14665 [cheV] by phosphorylation.
RIN69_13425 [cheB] activates and inhibits RIN69_11895 [mcp] group (RIN69_11895 [mcp], RIN69_16215 [mcp], RIN69_19995 [mcp], RIN69_13440 [tsr], RIN69_14190 [trg], RIN69_13435 [tap]) and RIN69_20450 [aer] by demethylation.
RIN69_20450 [aer] activates the complex of cheW + cheA.
RIN69_11895 [mcp] group activates the complex of cheW + cheA.
cheY acts indirectly on the complex of fliN + fliM + fliG.
The complex of fliN + fliM + fliG acts indirectly on the complex of motA + motB.
cheR activates and inhibits RIN69_11895 [mcp] group and RIN69_20450 [aer] by methylation.
cheZ inhibits cheY by dephosphorylation.
fliN inhibits cheY by dephosphorylation.
Maltose activates malE.
D-Ribose activates rbsB/RIN69_10875 [rbsB].
rbsB/RIN69_10875 [rbsB] activates RIN69_14190 [trg].
RIN69_14190 [trg] activates the complex of cheW + cheA.
D-Galactose activates mglB.
mglB activates RIN69_14190 [trg].
Dipeptide activates RIN69_00430 [dppA]/RIN69_11885 [dppA].
RIN69_00430 [dppA]/RIN69_11885 [dppA] activates RIN69_13435 [tap].
RIN69_13435 [tap] activates the complex of cheW + cheA.
Serine activates RIN69_13440 [tsr].
RIN69_13440 [tsr] activates the complex of cheW + cheA.

[Genes]
RIN69_11895: methyl-accepting chemotaxis protein [K03406]
RIN69_16215: methyl-accepting chemotaxis protein [K03406]
RIN69_19995: Cache 3/Cache 2 fusion domain-containing protein [K03406]
RIN69_13440: methyl-accepting chemotaxis protein [K05874]
RIN69_14190: methyl-accepting chemotaxis protein [K05876]
RIN69_13435: methyl-accepting chemotaxis protein [K05877]
RIN69_20450: methyl-accepting chemotaxis protein [K03776]
malE (RIN69_20760): maltose/maltodextrin ABC transporter substrate-binding protein MalE [K10108]
RIN69_10875: substrate-binding domain-containing protein [K10439]
rbsB (RIN69_22130): ribose ABC transporter substrate-binding protein RbsB [K10439]
mglB (RIN69_15055): galactose/glucose ABC transporter substrate-binding protein MglB [K10540]
RIN69_00430: ABC transporter substrate-binding protein [K12368]
RIN69_11885: ABC transporter substrate-binding protein [K12368]
cheA (RIN69_13450): chemotaxis protein CheA [K03407; EC 2.7.13.3]
cheW (RIN69_13445): chemotaxis protein CheW [K03408]
cheY (RIN69_13420): chemotaxis response regulator CheY [K03413]
cheZ (RIN69_13415): protein phosphatase CheZ [K03414]
RIN69_13425: chemotaxis response regulator protein-glutamate methylesterase [K03412; EC 3.1.1.61, 3.5.1.44]
RIN69_14665: chemotaxis protein [K03415]
cheR (RIN69_13430): protein-glutamate O-methyltransferase CheR [K00575; EC 2.1.1.80]
fliG (RIN69_14125): flagellar motor switch protein FliG [K02410]
fliM (RIN69_14155): flagellar motor switch protein FliM [K02416]
fliN (RIN69_14160): flagellar motor switch protein FliN [K02417]
motA (RIN69_13460): flagellar motor stator protein MotA [K02556]
motB (RIN69_13455): flagellar motor protein MotB [K02557]
